Organism: Aurantimonas manganoxydans SI85-9A1. Proteins placed by automatic annotation (unreviewed entries).

Sub-pathway: cob(II)yrinate a,c-diamide from precorrin-2 (aerobic route)
Step 9 of 10: hydrogenobyrinic acid a,c-diamide synthase (glutamine-hydrolyzing) (EC 6.3.5.9). Genes: cobB (SI859A1_03312, Q1YF69)
  hydrogenobyrinate + 2 L-glutamine + 2 ATP + 2 H2O = hydrogenobyrinate a,c-diamide + 2 L-glutamate + 2 ADP + 2 phosphate + 2 H(+) [RHEA:12544]

Sub-pathway: cob(II)yrinate a,c-diamide from sirohydrochlorin (anaerobic route)
Step 6 of 10: cobalt-precorrin-5B (C(1))-methyltransferase (EC 2.1.1.195). Genes: cbiD (SI859A1_03313, Q1YF68)
  Co-precorrin-5B + S-adenosyl-L-methionine = Co-precorrin-6A + S-adenosyl-L-homocysteine [RHEA:26285]

Sub-pathway: adenosylcobalamin from cob(II)yrinate a,c-diamide
Step 2 of 7: corrinoid adenosyltransferase (EC 2.5.1.17). Genes: SI859A1_01003 (Q1YJJ6)
  2 cob(II)yrinate a,c diamide + reduced [electron-transfer flavoprotein] + 2 ATP = 2 adenosylcob(III)yrinate a,c-diamide + 2 triphosphate + oxidized [electron-transfer flavoprotein] + 3 H(+) [RHEA:11528]
  2 cob(II)alamin + reduced [electron-transfer flavoprotein] + 2 ATP = 2 adenosylcob(III)alamin + 2 triphosphate + oxidized [electron-transfer flavoprotein] + 3 H(+) [RHEA:28671]
Step 2 of 7: corrinoid adenosyltransferase (EC 2.5.1.17). Genes: SI859A1_02940 (Q1YG86)
  2 cob(II)alamin + reduced [electron-transfer flavoprotein] + 2 ATP = 2 adenosylcob(III)alamin + 2 triphosphate + oxidized [electron-transfer flavoprotein] + 3 H(+) [RHEA:28671]
  2 cob(II)yrinate a,c diamide + reduced [electron-transfer flavoprotein] + 2 ATP = 2 adenosylcob(III)yrinate a,c-diamide + 2 triphosphate + oxidized [electron-transfer flavoprotein] + 3 H(+) [RHEA:11528]
Step 5 of 7: adenosylcobinamide-phosphate guanylyltransferase (EC 2.7.7.62); adenosylcobinamide kinase (EC 2.7.1.156). Genes: SI859A1_00999 (Q1YJK0)
  adenosylcob(III)inamide phosphate + GTP + H(+) = adenosylcob(III)inamide-GDP + diphosphate [RHEA:22712]
  adenosylcob(III)inamide + ATP = adenosylcob(III)inamide phosphate + ADP + H(+) [RHEA:15769]
  adenosylcob(III)inamide + GTP = adenosylcob(III)inamide phosphate + GDP + H(+) [RHEA:15765]
Step 7 of 7: adenosylcobinamide-GDP ribazoletransferase (EC 2.7.8.26). Genes: cobS (SI859A1_03309, Q1YF72)
  alpha-ribazole 5'-phosphate + adenosylcob(III)inamide-GDP = adenosylcob(III)alamin 5'-phosphate + GMP + H(+) [RHEA:23560]
  alpha-ribazole + adenosylcob(III)inamide-GDP = adenosylcob(III)alamin + GMP + H(+) [RHEA:16049]

Not placed at a step:
Member: threonine-phosphate decarboxylase (EC 4.1.1.81). Genes: SI859A1_03311 (Q1YF70)
  O-phospho-L-threonine + H(+) = (R)-1-aminopropan-2-yl phosphate + CO2 [RHEA:11492]
Other members. Genes: cobQ (SI859A1_03321, Q1YF60), SI859A1_03319 (Q1YF62), SI859A1_03318 (Q1YF63), SI859A1_03317 (Q1YF64), SI859A1_03316 (Q1YF65), SI859A1_03315 (Q1YF66), SI859A1_03314 (Q1YF67), cobD (SI859A1_03310, Q1YF71)

Pathway: adenosylcobalamin biosynthesis (cofactor biosynthesis) in Aurantimonas manganoxydans SI85-9A1.
